A KEGG organism pathway
Organism: Streptomyces tubbatahanensis (Prokaryotes > Bacteria > Actinomycetota > Streptomyces)
Projected from a reference pathway through KEGG orthologs, so not all of it need apply to this organism.

## Reaction sequence 1
1. Sulfate <=> Adenylyl sulfate. ATP + Sulfate <=> Diphosphate + Adenylyl sulfate (R00529, EC 2.7.7.4). Catalysed by sulfate adenylyltransferase subunit 1: MMF93_26345; sulfate adenylyltransferase subunit 2: cysD (MMF93_26350).
2. Adenylyl sulfate => 3'-Phosphoadenylyl sulfate. ATP + Adenylyl sulfate <=> ADP + 3'-Phosphoadenylyl sulfate (R00509, EC 2.7.1.25). Catalysed by adenylylsulfate kinase: cysC (MMF93_26355).
3. 3'-Phosphoadenylyl sulfate => Sulfite. Thioredoxin + 3'-Phosphoadenylyl sulfate <=> Thioredoxin disulfide + Sulfite + Adenosine 3',5'-bisphosphate (R02021, EC 1.8.4.8). Catalysed by phosphoadenosine phosphosulfate reductase: MMF93_26360.
4. Sulfite <=> Hydrogen sulfide. Hydrogen sulfide + 6 Oxidized ferredoxin + 3 H2O <=> Sulfite + 6 Reduced ferredoxin + 6 H+ (R00859, EC 1.8.7.1). Catalysed by sulfite reductase (ferredoxin): MMF93_26370.

## Further reactions
O-Acetyl-L-serine + Hydrogen sulfide => L-Cysteine. O-Acetyl-L-serine + Hydrogen sulfide <=> L-Cysteine + Acetate (R00897, EC 2.5.1.47). Catalysed by cysteine synthase: MMF93_03190.
Thiosulfate => Tetrathionate. 2 Thiosulfate + Decylubiquinone <=> Tetrathionate + Decylubiquinol (R07177, EC 1.8.5.2). Catalysed by thiosulfate dehydrogenase (quinone) large subunit: MMF93_20210.
O-Succinyl-L-homoserine + Hydrogen sulfide => Succinate + L-Homocysteine. O-Succinyl-L-homoserine + Hydrogen sulfide <=> L-Homocysteine + Succinate (R01288, EC 2.5.1.48). Catalysed by cystathionine gamma-synthase: MMF93_21090.
Thiosulfate => Sulfite. Thiosulfate + Cyanide ion <=> Sulfite + Thiocyanate (R01931, EC 2.8.1.1). Catalysed by thiosulfate/3-mercaptopyruvate sulfurtransferase: MMF93_25375, MMF93_15350.
Taurine => Sulfite. Taurine + 2-Oxoglutarate + Oxygen <=> Sulfite + Aminoacetaldehyde + Succinate + CO2 (R05320, EC 1.14.11.17). Catalysed by taurine dioxygenase: MMF93_19130.
Alkanesulfonate => Sulfite. Alkanesulfonate + Reduced FMN + Oxygen <=> Aldehyde + FMN + Sulfite + H2O (R07210, EC 1.14.14.5). Catalysed by FMN reductase: MMF93_09370.
Methanesulfonic acid => Sulfite. Methanesulfonic acid + Reduced FMN + Oxygen <=> FMN + Sulfite + H2O + Formaldehyde (R10206, EC 1.14.14.34, 1.14.14.5). Catalysed by FMN reductase: MMF93_09370.

## Other genes on the map
MMF93_26335: ABC transporter substrate-binding protein [K15553]
MMF93_01895: aliphatic sulfonate ABC transporter substrate-binding protein [K15553]
MMF93_26325: ABC transporter permease [K15554]
MMF93_01905: ABC transporter permease [K15554]
MMF93_26330: ABC transporter ATP-binding protein [K15555; EC 7.6.2.14]

This pathway is Sulfur metabolism - Streptomyces tubbatahanensis.
KEGG pathway stub00920
Class: Metabolism > Energy metabolism

Sulfur is an essential element for life and the metabolism of organic sulfur compounds plays an important role in the global sulfur cycle. Sulfur occurs in various oxidation states ranging from +6 in sulfate to -2 in sulfide (H2S). Sulfate reduction can occur in both an energy consuming assimilatory pathway and an energy producing dissimilatory pathway. The assimilatory pathway, which is found in a wide range of organisms, produces reduced sulfur compounds for the biosynthesis of S-containing amino acids and does not lead to direct excretion of sulfide. In the dissimilatory pathway, which is restricted to obligatory anaerobic bacterial and archaeal lineages, sulfate (or sulfur) is the terminal electron acceptor of the respiratory chain producing large quantities of inorganic sulfide. Both pathways start from the activation of sulfate by reaction with ATP to form adenylyl sulfate (APS). In the assimilatory pathway APS is converted to 3'-phosphoadenylyl sulfate (PAPS) and then reduced to sulfite, and sulfite is further reduced to sulfide by the assimilatory sulfite reductase. In the dissimilatory pathway APS is directly reduced to sulfite, and sulfite is further reduced to sulfide by the dissimilatory sulfite reductase. The capacity for oxidation of sulfur is quite widespread among bacteria and archaea, comprising phototrophs and chemolithoautotrophs. The SOX (sulfur-oxidation) system is a well-known sulfur oxidation pathway and is found in both photosynthetic and non-photosynthetic sulfur-oxidizing bacteria. Green sulfur bacteria and purple sulfur bacteria carry out anoxygenic photosynthesis with reduced sulfur compounds such as sulfide and elemental sulfur, as well as thiosulfate (in some species with the SOX system), as the electron donor for photoautotrophic growth. In some chemolithoautotrophic sulfur oxidizers (such as Thiobacillus denitrificans), it has been suggested that dissimilatory sulfur reduction enzymes operate in the reverse direction, forming a sulfur oxidation pathway from sulfite to APS and then to sulfate.

## Modules complete in this genome
Assimilatory sulfate reduction, sulfate => H2S (M00176)
